MapMan bin: Protein translocation > chloroplast > thylakoid membrane Tat translocation system
Species: Brachypodium distachyon
Database: MapMan bin assignment (PLAZA 5.0)
Identifier: 23.1.6
Parent bin: Protein translocation > chloroplast
Child terms with annotated genes: Protein translocation > chloroplast > thylakoid membrane Tat translocation system > component cpTatC (1); Protein translocation > chloroplast > thylakoid membrane Tat translocation system > component Tha4 (1); Protein translocation > chloroplast > thylakoid membrane Tat translocation system > component HCF106 (1)

Protein translocation > chloroplast > thylakoid membrane Tat translocation system > component cpTatC (1):
- LOC100827882 (sec-independent protein translocase protein TATC, chloroplastic)

Protein translocation > chloroplast > thylakoid membrane Tat translocation system > component Tha4 (1):
Bradi1g14210

Protein translocation > chloroplast > thylakoid membrane Tat translocation system > component HCF106 (1):
- LOC100840099 (sec-independent protein translocase protein TATB, chloroplastic)
